# Acarbose and validamycin biosynthesis - Microbacterium oryzae
KEGG pathway moj00525
Organism: Microbacterium oryzae (Prokaryotes > Bacteria > Actinomycetota > Microbacterium)
Derived from the reference map by orthology, which does not show that the pathway is active here.
Class: Metabolism > Biosynthesis of other secondary metabolites

## Reactions
- D-Glucose 1-phosphate => dTDP-glucose. dTTP + D-Glucose 1-phosphate <=> Diphosphate + dTDP-glucose (R02328, EC 2.7.7.24). Catalysed by glucose-1-phosphate thymidylyltransferase: rfbA (D7D94_00300).
- dTDP-glucose => dTDP-4-oxo-6-deoxy-D-glucose. dTDP-glucose <=> dTDP-4-oxo-6-deoxy-D-glucose + H2O (R06513, EC 4.2.1.46). Catalysed by dTDP-glucose 4,6-dehydratase: rfbB (D7D94_00295).
